Bacterial secretion system - Acinetobacter tandoii
KEGG pathway atn03070
Organism: Acinetobacter tandoii (Prokaryotes > Bacteria > other Gammaproteobacteria > Acinetobacter)
Projected from a reference pathway through KEGG orthologs, so not all of it need apply to this organism.
Class: Environmental Information Processing > Membrane transport

Genes
  FM020_14790: TolC family outer membrane protein [K12340]
  gspD (FM020_14720): type II secretion system protein GspD [K02453]
  FM020_14725: PDZ domain-containing protein [K02452]
  gspF (FM020_14220): type II secretion system protein GspF [K02455]
  FM020_09285: prepilin-type N-terminal cleavage/methylation domain-containing protein [K02456]
  gspG (FM020_14215): type II secretion system protein GspG [K02456]
  gspI (FM020_09280): type II secretion system protein GspI [K02458]
  FM020_09275: prepilin-type N-terminal cleavage/methylation domain-containing protein [K02459]
  FM020_09270: general secretion pathway protein GspK [K02460]
  FM020_09620: general secretion pathway protein GspL [K02461]
  gspE (FM020_02225): type II secretion system protein GspE [K02454; EC 7.4.2.8]
  FM020_10525: type II/IV secretion system protein [K02454; EC 7.4.2.8]
  secD (FM020_01700): protein translocase subunit SecD [K03072]
  secF (FM020_01695): protein translocase subunit SecF [K03074]
  secE (FM020_14670): preprotein translocase subunit SecE [K03073]
  secG (FM020_14410): preprotein translocase subunit SecG [K03075]
  secY (FM020_01140): preprotein translocase subunit SecY [K03076]
  yajC (FM020_01705): preprotein translocase subunit YajC [K03210]
  yidC (FM020_16015): membrane protein insertase YidC [K03217]
  secA (FM020_13155): preprotein translocase subunit SecA [K03070; EC 7.4.2.8]
  ftsY (FM020_07600): signal recognition particle-docking protein FtsY [K03110]
  secB (FM020_01535): protein-export chaperone SecB [K03071]
  FM020_12565: signal recognition particle protein [K03106; EC 3.6.5.4]
  tatA (FM020_13560): Sec-independent protein translocase subunit TatA [K03116]
  tatB (FM020_13565): twin-arginine translocase subunit TatB [K03117]
  tatC (FM020_13570): twin-arginine translocase subunit TatC [K03118]
  FM020_02840: type VI secretion system tip protein VgrG [K11904]
  FM020_11340: type VI secretion system tube protein Hcp [K11903]
  tssM (FM020_11315): type VI secretion system membrane subunit TssM [K11891]
  FM020_11375: DotU family type IV/VI secretion system protein [K11892]
  tssH (FM020_11360): type VI secretion system ATPase TssH [K11907]
